fatty acid β-oxidation II (peroxisome)

Organism: Solanum melongena
Source: EggplantCyc enzyme list, placed on PMN pathways by enzyme name (computationally predicted pathway/genome database)

Steps:
1. a 2,3,4-saturated fatty acid + coenzyme A + ATP => a 2,3,4-saturated fatty acyl CoA + diphosphate + AMP (EC 6.2.1; ACYLCOASYN-RXN)
   no enzyme is linked to this step in the database
2. a 2,3,4-saturated fatty acyl CoA + dioxygen => a (2E)-2-enoyl-CoA + hydrogen peroxide (EC 1.3.3.6; RXN-11026)
   enzyme: acyl-CoA oxidase, encoded by SME2.5_12867.1_G00001.1, SME2.5_00116.1_G00020.1, SME2.5_30477.1_G00001.1, SME2.5_04239.1_G00004.1, SME2.5_06311.1_G00004.1, SME2.5_08480.1_G00001.1, SME2.5_09200.1_G00004.1, SME2.5_01757.1_G00005.1
3. a (2E)-2-enoyl-CoA + H2O <=> a 2,3,4-saturated (3S)-3-hydroxyacyl-CoA (EC 4.2.1.17; ENOYL-COA-HYDRAT-RXN)
   enzyme: enoyl-CoA hydratase, encoded by SME2.5_16897.1_G00001.1, SME2.5_17019.1_G00001.1, SME2.5_18392.1_G00001.1, SME2.5_04259.1_G00003.1, SME2.5_00498.1_G00006.1, SME2.5_05964.1_G00004.1, SME2.5_06032.1_G00003.1, SME2.5_00852.1_G00006.1
4. a 2,3,4-saturated (3S)-3-hydroxyacyl-CoA + NAD+ <=> a 2,3,4-saturated 3-oxoacyl-CoA + NADH + H+ (EC 1.1.1.35; OHACYL-COA-DEHYDROG-RXN)
   enzyme: 3-hydroxyacyl-CoA dehydrogenase, encoded by SME2.5_16897.1_G00001.1, SME2.5_17019.1_G00001.1, SME2.5_19815.1_G00003.1, SME2.5_04259.1_G00003.1, SME2.5_00498.1_G00006.1, SME2.5_06032.1_G00003.1, SME2.5_00852.1_G00006.1
5. a 2,3,4-saturated 3-oxoacyl-CoA + coenzyme A => a 2,3,4-saturated fatty acyl CoA + acetyl-CoA (EC 2.3.1.16; KETOACYLCOATHIOL-RXN)
   enzyme: Acetyl-CoA C-acyltransferase, encoded by SME2.5_00737.1_G00004.1, SME2.5_06858.1_G00003.1

Genes (19): SME2.5_12867.1_G00001.1, SME2.5_00116.1_G00020.1, SME2.5_30477.1_G00001.1, SME2.5_04239.1_G00004.1, SME2.5_06311.1_G00004.1, SME2.5_08480.1_G00001.1, SME2.5_09200.1_G00004.1, SME2.5_01757.1_G00005.1, SME2.5_16897.1_G00001.1, SME2.5_17019.1_G00001.1, SME2.5_18392.1_G00001.1, SME2.5_04259.1_G00003.1, SME2.5_00498.1_G00006.1, SME2.5_05964.1_G00004.1, SME2.5_06032.1_G00003.1, SME2.5_00852.1_G00006.1, SME2.5_19815.1_G00003.1, SME2.5_00737.1_G00004.1, SME2.5_06858.1_G00003.1

Identifier: PWY-5136
Synonyms: fatty acid β-oxidation II (plants)
Pathway class: Fatty Acid Degradation
Part of: superpathway of glyoxylate cycle and fatty acid degradation
Linked pathways: a (2E)-2-enoyl-CoA -> fatty acid β-oxidation III (unsaturated, odd number); a 2,3,4-saturated (3S)-3-hydroxyacyl-CoA -> unsaturated, even numbered fatty acid β-oxidation
Evidence in the reference record: computational

Summary (from the reference record of this pathway):
The major site for fatty acid β-oxidation in animal cells is the mitochondrion. In plant cells, on the other side, the major sites are the peroxisome and glyoxysome (a specialized peroxisome found only in germinating seeds). The mitochondrion is also active, but is most likely reponsible only for degradation of branched-chain fatty acids. Another major difference lies in the structure of the enzymes. In animal mitochondria each enzyme of β-oxidation is a separate soluble protein. In contrast, plant peroxisomes and glyoxysomes contain multifunctional proteins (MFP) that catalyze multiple steps of the pathway. The main biochemical difference between the animal and bacterial β-oxidation pathway (see fatty acid β-oxidation I (generic)) and the plant peroxisomal counterpart lies in the first step, which converts an acyl-CoA to a (2E)-2-enoyl-CoA. In bacteria or animal mitochondria, this reaction is catalyzed by acyl-CoA dehydrogenase. The electrons removed by the oxidation pass through the respiratory chain to oxygen, generating water as the final product. In plant peroxisomes, this reaction is catalyzed by short-chain acyl-CoA oxidase. The electrons pass directly to oxygen and produce hydrogen peroxide, which is immediately cleaved by peroxisomal catalases. It is still debated whether fatty acids are activated to acyl-CoAs prior or after their transportation into peroxisomes. Two peroxisomal acyl-CoA synthetases have been recently identified and characterized from Arabidopsis thaliana [PMID 12366803]. Both enzymes are able to activate the full spectrum of fatty acids naturally found in the seed, and both genes are strongly induced during seed germination. These observations suggest that the two peroxisomal enzymes are involved in the fatty acid β-oxidation pathway.
